MapMan bin: Protein homeostasis > ubiquitin-proteasome system > ubiquitin-fold protein deconjugation > ubiquitin deconjugation > OTU deubiquitinase activities > deubiquitinase (OTU6-12)
Species: Elaeis guineensis
Database: MapMan bin assignment (PLAZA 5.0)
Identifier: 19.2.3.1.2.5
Parent bin: Protein homeostasis > ubiquitin-proteasome system > ubiquitin-fold protein deconjugation > ubiquitin deconjugation > OTU deubiquitinase activities

Genes assigned to this bin (7):
p5.00_sc00010_p0114, p5.00_sc00017_p0226, p5.00_sc00037_p0078, p5.00_sc00046_p0019, p5.00_sc00177_p0025, p5.00_sc00182_p0058, p5.00_sc00273_p0003
